Menaquinone biosynthesis in Rhodovulum adriaticum

Class: Quinol/quinone metabolism. Proteins placed by automatic annotation (unreviewed entries).

Sub-pathway: menaquinol from 1,4-dihydroxy-2-naphthoate
Step 2 of 2: demethylmenaquinone methyltransferase (EC 2.1.1.163); 2-methoxy-6-polyprenyl-1,4-benzoquinol methylase (EC 2.1.1.201). Genes: ubiE (EV656_101582, A0A4R2NZD1)
  a 2-demethylmenaquinol + S-adenosyl-L-methionine = a menaquinol + S-adenosyl-L-homocysteine + H(+) [RHEA:42640]
  a 2-methoxy-6-(all-trans-polyprenyl)benzene-1,4-diol + S-adenosyl-L-methionine = a 5-methoxy-2-methyl-3-(all-trans-polyprenyl)benzene-1,4-diol + S-adenosyl-L-homocysteine + H(+) [RHEA:28286]
